Organism: Aegilops tauschii
Source: MapMan bin assignment (PLAZA 5.0)

Biosynthesis (15):
AET2Gv20715600, AET2Gv20906000, AET4Gv20596400, AET4Gv20713600, AET4Gv20772800, AET5Gv20023600, AET5Gv20107000, AET5Gv20458400, AET5Gv20930500, AET6Gv20418700, AET6Gv20461700, AET6Gv20822700, AET7Gv20009600, AET7Gv20604400, AET7Gv21000700

Perception and signal transduction (5):
AET1Gv20670000, AET2Gv20352600, AET3Gv20823500, AET4Gv20544800, AET4Gv20717800

Conjugation and degradation (8):
AET2Gv21173800, AET1Gv20666000, AET3Gv20830200, AET3Gv20328800, AET1Gv21008600, AET5Gv20349600, AET4Gv20277800, AET1Gv20859200

MapMan bin: Phytohormone action > jasmonic acid
Identifier: 11.7
Parent bin: Phytohormone action
Child terms with annotated genes: Phytohormone action > jasmonic acid > biosynthesis (15); Phytohormone action > jasmonic acid > perception and signal transduction (5); Phytohormone action > jasmonic acid > conjugation and degradation (8)
